One subsystem of EMBL GEMs Arthrobacter luteolus NBRC 107841, a genome-scale metabolic model of Arthrobacter luteolus NBRC 107841: 4 reactions and 2 genes.
The model file names no subsystems; reactions are grouped by the subsystem or pathway that their identifiers have in BiGG, VMH, KEGG or MetaCyc, so a group may be only a fragment of its pathway.

reaction | equation | compartment | EC | gene rule | PMID
DCTP deaminase | CTP + H+ + H2O -> Ammonium + UTP | cytosol | 3.5.4.13 | WP_066296690.1 | -
Pyrimidine-nucleoside phosphorylase (cytosine) | Cytosine + Alpha-D-Ribose 1-phosphate -> Cytidine + Phosphate | cytosol | 2.4.2.2 | - | -
ITP:cytidine 5'-phosphotransferase | Cytidine + ITP -> CMP + H+ + IDP | cytosol | 2.7.1.48 | WP_066302762.1 | -
Uridine kinase (ITP:Uridine) | ITP + Uridine -> H+ + IDP + UMP | cytosol | 2.7.1.48 | WP_066302762.1 | -

Subsystem: Pyrimidine metabolism